# Chromatin organisation > nucleosome remodeling > CHD chromatin remodeling activities > CHD3-type chromatin remodeling factor (PKL/PKR)

Organism: Cardamine hirsuta
Source: MapMan bin assignment (PLAZA 5.0)

Genes assigned to this bin (2):
- CARHR116490
- CARHR178070

Identifier: 12.4.7.2
Parent bin: Chromatin organisation > nucleosome remodeling > CHD chromatin remodeling activities
